Protoheme biosynthesis in Brevibacterium sanguinis

Class: Porphyrin-containing compound metabolism. Proteins placed by automatic annotation (unreviewed entries).

Member: coproporphyrinogen III oxidase (coproporphyrin-forming) (EC 1.3.3.15). Genes: DFO65_10753 (A0A366IIP8)
  coproporphyrinogen III + 3 O2 = coproporphyrin III + 3 H2O2 [RHEA:43436]
Member: coproporphyrin ferrochelatase (EC 4.99.1.9). Genes: cpfC (DFO65_10735, A0A366IGP2)
  Fe-coproporphyrin III + 2 H(+) = coproporphyrin III + Fe(2+) [RHEA:49572]
